UDP-alpha-D-glucuronate biosynthesis in Labeo rohita

Class: Nucleotide-sugar biosynthesis. Proteins placed by automatic annotation (unreviewed entries).

Sub-pathway: UDP-alpha-D-glucuronate from UDP-alpha-D-glucose
Step 1 of 1: UDP-glucose 6-dehydrogenase (EC 1.1.1.22). Genes: ROHU_021477 (A0A498N1B2)
  UDP-alpha-D-glucose + 2 NAD(+) + H2O = UDP-alpha-D-glucuronate + 2 NADH + 3 H(+) [RHEA:23596]
